One subsystem of AGORA2 Paeniclostridium sordellii W10, a genome-scale metabolic model of Paeniclostridium sordellii W10, version 2.01: 3 reactions and 1 gene.
Reactions are grouped by the subsystem they have in other AGORA2 strains.

reaction | equation | compartment | EC | gene rule | PMID
Aminobutyraldehyde Dehydrogenase | 4-Aminobutanal + H2O + NAD+ → 4-Aminobutanoate + 2 H+ + NADH | cytoplasm | 1.2.1.-, 1.2.1.19, 1.2.1.3 | Paeniclostridium_sordellii_W10__.RAST.CDS.951 | -
4-Aminobutyraldehyde:nad[c]+ oxidoreductase | 4-Aminobutanal + H2O + NADP+ ⇌ 4-Aminobutanoate + 2 H+ + NADPH | cytoplasm | 1.2.1.3 | Paeniclostridium_sordellii_W10__.RAST.CDS.951 | -
Beta-Aminopropion Aldehyde:NAD+ Oxidoreductase | beta-Aminopropion aldehyde + H2O + NAD+ → beta-alanine + 2 H+ + NADH | cytoplasm | - | Paeniclostridium_sordellii_W10__.RAST.CDS.951 | -

Subsystem: Beta-alanine metabolism